Osmoregulated periplasmic glucan (OPG) biosynthesis in Komagataeibacter saccharivorans

Class: Glycan metabolism. Proteins placed by automatic annotation (unreviewed entries).

Other members. Genes: mdoG (CD178_00843, A0A347W9V2)
